Organism: Solobacterium moorei F0204. Proteins placed by automatic annotation (unreviewed entries).

Sub-pathway: D-fructose 6-phosphate from N-acetylneuraminate
Step 3 of 5: N-acylglucosamine-6-phosphate 2-epimerase (EC 5.1.3.9). Genes: nanE (HMPREF9430_00529, E7MLW6), nanE (HMPREF9430_01983, E7MQZ3)
  an N-acyl-D-glucosamine 6-phosphate = an N-acyl-D-mannosamine 6-phosphate [RHEA:23932]
Step 5 of 5: glucosamine-6-phosphate deaminase (EC 3.5.99.6). Genes: nagB (HMPREF9430_01409, E7MPC8)
  alpha-D-glucosamine 6-phosphate + H2O = beta-D-fructose 6-phosphate + NH4(+) [RHEA:12172]

Pathway: N-acetylneuraminate degradation (amino-sugar metabolism) in Solobacterium moorei F0204.
